One subsystem of EMBL GEMs Glycomyces harbinensis CGMCC 4 3516, a genome-scale metabolic model of Glycomyces harbinensis CGMCC 4 3516: 3 reactions and 3 genes.
The model file names no subsystems; reactions are grouped by the subsystem or pathway that their identifiers have in BiGG, VMH, KEGG or MetaCyc, so a group may be only a fragment of its pathway.

1. Glycolate oxidase, EC 1.1.3.15
   Glycolate + O2 -> Glyoxylate + Hydrogen peroxide  (cytosol)
   Genes: WP_091033193.1

2. Glyoxylate oxidase
   Glyoxylate + H2O + NAD+ -> 2 H+ + NADH + Oxalate  (cytosol)
   Genes: WP_091032119.1

3. Glycine oxidase, EC 1.4.3.19, 1.4.3.3
   Glycine + H2O + O2 -> Glyoxylate + Hydrogen peroxide + Ammonium  (cytosol)
   Genes: WP_091031294.1

Genes: WP_091032119.1, WP_091033193.1, WP_091031294.1

Subsystem: Glyoxylate and dicarboxylate metabolism